Pathway: Folate biosynthesis - Bordetella sp. H567
KEGG pathway boh00790
Organism: Bordetella sp. H567 (Prokaryotes > Bacteria > Betaproteobacteria > Bordetella)
The steps and any description are KEGG's general ones. This genome's genes are matched to them by orthology.
Class: Metabolism > Metabolism of cofactors and vitamins

Tetrahydrofolate biosynthesis, GTP => THF (module M00126, complete in this genome):
(1) GTP => Formamidopyrimidine nucleoside triphosphate. GTP + H2O <=> Formamidopyrimidine nucleoside triphosphate (R00428, EC 3.5.4.16). Catalysed by GTP cyclohydrolase IA: AKI39_08355; GTP cyclohydrolase IB: AKI39_16580.
(2) Formamidopyrimidine nucleoside triphosphate => 2,5-Diaminopyrimidine nucleoside triphosphate. Formamidopyrimidine nucleoside triphosphate + H2O <=> 2,5-Diaminopyrimidine nucleoside triphosphate + Formate (R05046, EC 3.5.4.16). Catalysed by GTP cyclohydrolase IA: AKI39_08355; GTP cyclohydrolase IB: AKI39_16580.
(3) 2,5-Diaminopyrimidine nucleoside triphosphate <=> 2,5-Diamino-6-(5'-triphosphoryl-3',4'-trihydroxy-2'-oxopentyl)-amino-4-oxopyrimidine (R05048, EC 3.5.4.16). Catalysed by GTP cyclohydrolase IA: AKI39_08355; GTP cyclohydrolase IB: AKI39_16580.
(4) 2,5-Diamino-6-(5'-triphosphoryl-3',4'-trihydroxy-2'-oxopentyl)-amino-4-oxopyrimidine => 7,8-Dihydroneopterin 3'-triphosphate. 7,8-Dihydroneopterin 3'-triphosphate + H2O <=> 2,5-Diamino-6-(5'-triphosphoryl-3',4'-trihydroxy-2'-oxopentyl)-amino-4-oxopyrimidine (R04639, EC 3.5.4.16). Catalysed by GTP cyclohydrolase IA: AKI39_08355; GTP cyclohydrolase IB: AKI39_16580.
(5) 7,8-Dihydroneopterin 3'-triphosphate => Dihydroneopterin phosphate. Reaction R04638. No gene is listed for this step.
(6) Dihydroneopterin phosphate => 7,8-Dihydroneopterin. Reaction R04621. No gene is listed for this step.
* Alternative to steps 5-6: 7,8-Dihydroneopterin 3'-triphosphate => 7,8-Dihydroneopterin. 7,8-Dihydroneopterin 3'-triphosphate + 3 H2O <=> 7,8-Dihydroneopterin + 3 Orthophosphate (R04620, EC 3.1.3.1). Catalysed by alkaline phosphatase D: AKI39_05000.
(7) 7,8-Dihydroneopterin => 6-(Hydroxymethyl)-7,8-dihydropterin. 7,8-Dihydroneopterin <=> Glycolaldehyde + 6-(Hydroxymethyl)-7,8-dihydropterin (R03504, EC 4.1.2.25). Catalysed by 7,8-dihydroneopterin aldolase/epimerase/oxygenase: AKI39_22700.
(8) 6-(Hydroxymethyl)-7,8-dihydropterin => 6-Hydroxymethyl-7,8-dihydropterin diphosphate. ATP + 6-(Hydroxymethyl)-7,8-dihydropterin <=> AMP + 6-Hydroxymethyl-7,8-dihydropterin diphosphate (R03503, EC 2.7.6.3). Catalysed by 2-amino-4-hydroxy-6-hydroxymethyldihydropteridine diphosphokinase: AKI39_05860.
(9) From the product of step 7: 6-(Hydroxymethyl)-7,8-dihydropterin => Dihydropteroate. 6-(Hydroxymethyl)-7,8-dihydropterin + 4-Aminobenzoate <=> Dihydropteroate + H2O (R03066, EC 2.5.1.15). Catalysed by dihydropteroate synthase: AKI39_06050.
(10) From the product of step 8: 6-Hydroxymethyl-7,8-dihydropterin diphosphate => Dihydropteroate. 6-Hydroxymethyl-7,8-dihydropterin diphosphate + 4-Aminobenzoate <=> Diphosphate + Dihydropteroate (R03067, EC 2.5.1.15). Catalysed by dihydropteroate synthase: AKI39_06050.
(11) Dihydropteroate => Dihydrofolate. ATP + Dihydropteroate + L-Glutamate <=> ADP + Orthophosphate + Dihydrofolate (R02237, EC 6.3.2.12, 6.3.2.17). Catalysed by dihydrofolate synthase / folylpolyglutamate synthase: AKI39_10710.
(12) Dihydrofolate <=> Tetrahydrofolate. Tetrahydrofolate + NAD+ <=> Dihydrofolate + NADH + H+ (R00936, EC 1.5.1.3). Catalysed by dihydrofolate reductase: AKI39_02290. Alternatively: Tetrahydrofolate + NADP+ <=> Dihydrofolate + NADPH + H+ (R00939, EC 1.5.1.3). Catalysed by dihydrofolate reductase: AKI39_02290.

PreQ1 biosynthesis, GTP => 7-Aminomethyl-7-deazaguanine (module M00988, complete in this genome):
(1) GTP => Formamidopyrimidine nucleoside triphosphate. Reaction R00428 (AKI39_08355, AKI39_16580), as in step 1 of module M00126.
(2) Formamidopyrimidine nucleoside triphosphate => 2,5-Diaminopyrimidine nucleoside triphosphate. Reaction R05046 (AKI39_08355, AKI39_16580), as in step 2 of module M00126.
(3) 2,5-Diaminopyrimidine nucleoside triphosphate => 2,5-Diamino-6-(5'-triphosphoryl-3',4'-trihydroxy-2'-oxopentyl)-amino-4-oxopyrimidine. Reaction R05048 (AKI39_08355, AKI39_16580), as in step 3 of module M00126.
(4) 2,5-Diamino-6-(5'-triphosphoryl-3',4'-trihydroxy-2'-oxopentyl)-amino-4-oxopyrimidine => 7,8-Dihydroneopterin 3'-triphosphate. Reaction R04639 (AKI39_08355, AKI39_16580), as in step 4 of module M00126.
(5) 7,8-Dihydroneopterin 3'-triphosphate => 6-Carboxy-5,6,7,8-tetrahydropterin. 7,8-Dihydroneopterin 3'-triphosphate + H2O <=> 6-Carboxy-5,6,7,8-tetrahydropterin + Acetaldehyde + Triphosphate (R09959, EC 4.1.2.50). Catalysed by 6-pyruvoyltetrahydropterin/6-carboxytetrahydropterin synthase: AKI39_14505.
(6) 6-Carboxy-5,6,7,8-tetrahydropterin => 7-Carboxy-7-carbaguanine. 6-Carboxy-5,6,7,8-tetrahydropterin <=> 7-Carboxy-7-carbaguanine + Ammonia (R10002, EC 4.3.99.3). Catalysed by 7-carboxy-7-deazaguanine synthase: AKI39_14500.
(7) 7-Carboxy-7-carbaguanine => 7-Cyano-7-carbaguanine. 2 ATP + Ammonia + 7-Carboxy-7-carbaguanine <=> 2 AMP + 2 Diphosphate + 7-Cyano-7-carbaguanine (R09978, EC 6.3.4.20). Catalysed by 7-cyano-7-deazaguanine synthase: AKI39_01690.
(8) 7-Cyano-7-carbaguanine => 7-Aminomethyl-7-carbaguanine. 7-Aminomethyl-7-carbaguanine + 2 NADP+ <=> 7-Cyano-7-carbaguanine + 2 NADPH + 2 H+ (R07605, EC 1.7.1.13). Catalysed by 7-cyano-7-deazaguanine reductase: AKI39_08240.

Molybdenum cofactor biosynthesis, GTP => molybdenum cofactor (module M00880, complete in this genome):
(1) GTP => (8S)-3',8-Cyclo-7,8-dihydroguanosine 5'-triphosphate. GTP + S-Adenosyl-L-methionine + Reduced acceptor <=> (8S)-3',8-Cyclo-7,8-dihydroguanosine 5'-triphosphate + 5'-Deoxyadenosine + L-Methionine + Acceptor (R09394, EC 4.1.99.22). Catalysed by GTP 3',8-cyclase: AKI39_03845.
(2) (8S)-3',8-Cyclo-7,8-dihydroguanosine 5'-triphosphate => Precursor Z. (8S)-3',8-Cyclo-7,8-dihydroguanosine 5'-triphosphate + H2O <=> Precursor Z + Diphosphate (R11372, EC 4.6.1.17). Catalysed by cyclic pyranopterin monophosphate synthase: AKI39_03875.
(3) Precursor Z => Molybdopterin. Precursor Z + 2 Thiocarboxy-[sulfur-carrier protein] <=> Molybdopterin + 2 Sulfur-carrier protein (R09395, EC 2.8.1.12). Catalysed by molybdopterin synthase catalytic subunit: AKI39_03865.
(4) Molybdopterin => Adenylated molybdopterin. ATP + Molybdopterin <=> Diphosphate + Adenylated molybdopterin (R09726, EC 2.7.7.75). Catalysed by molybdopterin adenylyltransferase: AKI39_03860; molybdopterin adenylyltransferase: AKI39_04310.
(5) Adenylated molybdopterin => Molybdoenzyme molybdenum cofactor. Adenylated molybdopterin + Molybdate <=> Molybdoenzyme molybdenum cofactor + AMP + H2O (R09735, EC 2.10.1.1). Catalysed by molybdopterin molybdotransferase: AKI39_03855.

Further reactions:
* GTP => 2,5-Diamino-6-(5-phospho-D-ribosylamino)pyrimidin-4(3H)-one. GTP + 4 H2O <=> Formate + 2,5-Diamino-6-(5-phospho-D-ribosylamino)pyrimidin-4(3H)-one + 2 Orthophosphate (R00425, EC 3.5.4.25). Catalysed by 3,4-dihydroxy 2-butanone 4-phosphate synthase / GTP cyclohydrolase II: AKI39_02570.
* 7,8-Dihydroneopterin 3'-triphosphate => 6-Pyruvoyltetrahydropterin. 7,8-Dihydroneopterin 3'-triphosphate <=> 6-Pyruvoyltetrahydropterin + Triphosphate (R04286, EC 4.2.3.12). Catalysed by 6-pyruvoyltetrahydropterin/6-carboxytetrahydropterin synthase: AKI39_14505.
* 7,8-Dihydroneopterin => 7,8-Dihydroxanthopterin. 7,8-Dihydroneopterin + Oxygen <=> 7,8-Dihydroxanthopterin + Formate + Glycolaldehyde (R11037, EC 1.13.11.81). Catalysed by 7,8-dihydroneopterin aldolase/epimerase/oxygenase: AKI39_22700.
* 7,8-Dihydroneopterin <=> 7,8-Dihydromonapterin (R11073, EC 5.1.99.8). Catalysed by 7,8-dihydroneopterin aldolase/epimerase/oxygenase: AKI39_22700.
* Dihydrofolate <=> Folate. Dihydrofolate + NAD+ <=> Folate + NADH + H+ (R02235, EC 1.5.1.3). Catalysed by dihydrofolate reductase: AKI39_02290.
* Folate => Tetrahydrofolate. Tetrahydrofolate + 2 NAD+ <=> Folate + 2 NADH + 2 H+ (R00937, EC 1.5.1.3). Catalysed by dihydrofolate reductase: AKI39_02290.
* Tetrahydrofolate <=> THF-L-glutamate. ATP + Tetrahydrofolate + L-Glutamate <=> ADP + Orthophosphate + THF-L-glutamate (R00942, EC 6.3.2.17). Catalysed by dihydrofolate synthase / folylpolyglutamate synthase: AKI39_10710.
* Folate => Tetrahydrofolate. Tetrahydrofolate + 2 NADP+ <=> Folate + 2 NADPH + 2 H+ (R00940, EC 1.5.1.3). Catalysed by dihydrofolate reductase: AKI39_02290.
* Dihydrofolate <=> Folate. Dihydrofolate + NADP+ <=> Folate + NADPH + H+ (R02236, EC 1.5.1.3). Catalysed by dihydrofolate reductase: AKI39_02290.
* 4a-Hydroxytetrahydrobiopterin => Dihydrobiopterin. 4a-Hydroxytetrahydrobiopterin <=> Dihydrobiopterin + H2O (R04734, EC 4.2.1.96). Catalysed by 4a-hydroxytetrahydrobiopterin dehydratase: AKI39_14430.
* 7,8-Dihydrobiopterin => Tetrahydrobiopterin. Tetrahydrobiopterin + NADP+ <=> 7,8-Dihydrobiopterin + NADPH + H+ (R11765, EC 1.5.1.3). Catalysed by dihydrofolate reductase: AKI39_02290.
* Molybdoenzyme molybdenum cofactor => Guanylyl molybdenum cofactor. Molybdoenzyme molybdenum cofactor + GTP <=> Guanylyl molybdenum cofactor + Diphosphate (R11581, EC 2.7.7.77). Catalysed by molybdenum cofactor guanylyltransferase: AKI39_03850.
* Molybdoenzyme molybdenum cofactor => Cytidylyl molybdenum cofactor. Molybdoenzyme molybdenum cofactor + CTP <=> Cytidylyl molybdenum cofactor + Diphosphate (R11582, EC 2.7.7.76). Catalysed by molybdenum cofactor cytidylyltransferase: AKI39_09370.
* Chorismate => 4-Amino-4-deoxychorismate. Chorismate + L-Glutamine <=> 4-Amino-4-deoxychorismate + L-Glutamate (R01716, EC 2.6.1.85). Catalysed by para-aminobenzoate synthetase component I: AKI39_04690.
* 4-Amino-4-deoxychorismate => 4-Aminobenzoate. 4-Amino-4-deoxychorismate <=> 4-Aminobenzoate + Pyruvate (R05553, EC 4.1.3.38). Catalysed by 4-amino-4-deoxychorismate lyase: AKI39_04685.
* THF-polyglutamate <=> THF-polyglutamate. ATP + THF-polyglutamate(n) + L-Glutamate <=> ADP + Orthophosphate + THF-polyglutamate(n+1) (R04241, EC 6.3.2.17). Catalysed by dihydrofolate synthase / folylpolyglutamate synthase: AKI39_10710.

Modules complete in this genome:
* Tetrahydrofolate biosynthesis, GTP => THF (M00126)
* Molybdenum cofactor biosynthesis, GTP => molybdenum cofactor (M00880)
* PreQ1 biosynthesis, GTP => 7-Aminomethyl-7-deazaguanine (M00988)
